O-Antigen repeat unit biosynthesis - Mobiluncus curtisii
KEGG pathway mcu00542
Organism: Mobiluncus curtisii (Prokaryotes > Bacteria > Actinomycetota > Mobiluncus)
Genes are placed on KEGG's reference pathway by orthology. The organism may not use every step.
Class: Metabolism > Glycan biosynthesis and metabolism

O-antigen is a repetitive glycan polymer synthesized as the most variable part in the lipopolysaccharide (LPS) biosynthesis (map00541). Structural diversity of O-antigen repeat units results from genetic diversity as summarized here for completely sequenced Escherichia coli genomes, many of which are for pathogenic strains.

## Genes
- HMPREF0573_11094: glycosyltransferase, group 4 family [K02851; EC 2.7.8.33, 2.7.8.35]
